Valine, leucine and isoleucine biosynthesis in Strongylocentrotus purpuratus
Subsystem of Path2Models BMID000000141635, a genome-scale metabolic model of Strongylocentrotus purpuratus. It holds 7 reactions and 2 genes.
The model assigns no subsystems; reactions are grouped by the KEGG pathway of their KEGG reaction, so a group may be only a fragment of its pathway. Arrows are two-way because the pipeline did not curate directions.

1. L-threonine ammonia-lyase (2-oxobutanoate-forming) (MNXR5058_i), EC 4.3.1.19
   NH4(+) + 2-oxobutanoate <-> L-threonine zwitterion  (intracellular)
   Genes: LOC583271

2. L-leucine:NAD+ oxidoreductase (deaminating) (MNXR5732_i), EC 1.4.1.9
   H(+) + NADH(2-) + NH4(+) + 4-methyl-2-oxopentanoate <-> L-leucine zwitterion + H2O + NAD(+)  (intracellular)
   Genes: LOC583254

3. L-Leucine:2-oxoglutarate aminotransferase (MNXR31792_i), EC 2.6.1.42, 2.6.1.6, 2.6.1.67
   4-methyl-2-oxopentanoate + L-glutamate <-> L-leucine zwitterion + 2-oxoglutarate  (intracellular)
   Genes: LOC583254

4. L-Valine:2-oxoglutarate aminotransferase (MNXR32586_i), EC 2.6.1.42, 2.6.1.6
   3-methyl-2-oxobutanoate + L-glutamate <-> L-valine zwitterion + 2-oxoglutarate  (intracellular)
   Genes: LOC583254

5. L-Isoleucine:2-oxoglutarate aminotransferase (MNXR31743_i), EC 2.6.1.42, 2.6.1.67
   2-oxoglutarate + L-isoleucine zwitterion <-> (S)-3-methyl-2-oxovalerate + L-glutamate  (intracellular)
   Genes: LOC583254

6. L-Valine:pyruvate aminotransferase (MNXR5342_i), EC 2.6.1.66
   3-methyl-2-oxobutanoate + L-alanine zwitterion <-> L-valine zwitterion + pyruvate  (intracellular)
   Genes: LOC583254

7. L-Valine:NAD+ oxidoreductase(deaminating) (MNXR14818_i), EC 1.4.1.23, 1.4.1.9
   H(+) + NADH(2-) + NH4(+) + 3-methyl-2-oxobutanoate <-> L-valine zwitterion + H2O + NAD(+)  (intracellular)
   Genes: LOC583254